Lipid A biosynthesis in Pseudoxanthomonas spadix BD-a59

Genome GCF_000233915.3 (Gammaproteobacteria); 9 of 9 orthologous groups present.

- LpxA, Acyl-[acyl carrier protein]--UDP-N-acetylglucosamine O-acyltransferase (COG1043; EC 2.3.1.129): DSC_RS09600 (WP_014160971.1, 262 aa)
  a (3R)-hydroxyacyl-[ACP] + UDP-N-acetyl-alpha-D-glucosamine = a UDP-3-O-[(3R)-3-hydroxyacyl]-N-acetyl-alpha-D-glucosamine + holo-[ACP]
- LpxC, UDP-3-O-acyl-N-acetylglucosamine deacetylase (COG0774; EC 3.5.1.108): DSC_RS01850 (WP_014159413.1, 305 aa)
  a UDP-3-O-[(3R)-3-hydroxyacyl]-N-acetyl-alpha-D-glucosamine + H2O = a UDP-3-O-[(3R)-3-hydroxyacyl]-alpha-D-glucosamine + acetate
- LpxD, UDP-3-O-[3-hydroxymyristoyl] glucosamine N-acyltransferase (COG1044; EC 2.3.1.191): DSC_RS09590 (WP_014160969.1, 339 aa)
  a UDP-3-O-[(3R)-3-hydroxyacyl]-alpha-D-glucosamine + a (3R)-hydroxyacyl-[ACP] = a UDP-2-N,3-O-bis[(3R)-3-hydroxyacyl]-alpha-D-glucosamine + holo-[ACP] + H(+)
- LpxB, Lipid A disaccharide synthetase (COG0763; EC 2.4.1.182): DSC_RS09605 (WP_083833524.1, 413 aa)
  a lipid X + a UDP-2-N,3-O-bis[(3R)-3-hydroxyacyl]-alpha-D-glucosamine = a lipid A disaccharide + UDP + H(+)
- LpxK, Tetraacyldisaccharide-1-P 4'-kinase (Lipid A 4'-kinase) (COG1663; EC 2.7.1.130): DSC_RS07970 (WP_014160641.1, 337 aa)
  a lipid A disaccharide + ATP = a lipid IVA + ADP + H(+)
- KdsA, 3-deoxy-D-manno-octulosonic acid (KDO) 8-phosphate synthase (COG2877; EC 2.5.1.55): DSC_RS15215 (WP_014162099.1, 288 aa)
  D-arabinose 5-phosphate + phosphoenolpyruvate + H2O = 3-deoxy-alpha-D-manno-2-octulosonate-8-phosphate + phosphate
- KdsB, CMP-2-keto-3-deoxyoctulosonic acid synthetase (COG1212; EC 2.7.7.38): DSC_RS07965 (WP_014160640.1, 259 aa)
  3-deoxy-alpha-D-manno-oct-2-ulosonate + CTP = CMP-3-deoxy-beta-D-manno-octulosonate + diphosphate
- KdtA, 3-deoxy-D-manno-octulosonic-acid transferase (COG1519; EC 2.4.99.12;EC 2.4.99.13): DSC_RS12500 (WP_014161535.1, 437 aa)
  a lipid IVA + CMP-3-deoxy-beta-D-manno-octulosonate = an alpha-Kdo-(2->6)-lipid IVA + CMP + H(+); an alpha-Kdo-(2->6)-lipid IVA + CMP-3-deoxy-beta-D-manno-octulosonate = an alpha-Kdo-(2->4)-alpha-Kdo-(2->6)-lipid IVA + CMP + H(+)
- LpxP, Palmitoleoyl-ACP: Kdo2-lipid-IV acyltransferase (COG1560; EC 2.3.1.242): DSC_RS12505 (WP_014161536.1, 316 aa), DSC_RS12515 (WP_043290648.1, 300 aa)
  (9Z)-hexadecenoyl-[ACP] + alpha-Kdo-(2->4)-alpha-Kdo-(2->6)-lipid IVA (E. coli) = (9Z)-hexadecenoyl-(Kdo)2-lipid IVA (E. coli) + holo-[ACP]
